Mycolic acid biosynthesis - Leptotrichia sp. oral taxon 498
KEGG pathway leq00074
Organism: Leptotrichia sp. oral taxon 498 (Prokaryotes > Bacteria > Fusobacteriota > Leptotrichia)
Derived from the reference map by orthology, which does not show that the pathway is active here.
Class: Metabolism > Lipid metabolism

Mycolic acids are alpha-alkyl, beta-hydroxy long-chain fatty acids, which are essential components of the cell walls of mycobacteria and related bacteria such as Nocardia and Rhodococcus. The structures of mycolic acids are composed of a meromycolic chain and an alpha-branch. Functional groups and carbon chain lengths vary depending on the genus, species and strain levels of bacteria. Corynebacteria also synthesize mycolic acids, called corynomycolic acids, which are shorter and less modified than mycobacterial mycolic acids. In mycobacteria, the biosynthetic pathway starts with de novo synthesis and elongation of fatty acids by FAS I and FAS II, respectively. FAS II products undergo further elongation, desaturation and modification to produce meromycolic acids, while carboxylation of very-long-chain acyl-CoA further elongated by FAS I yields carboxyacyl-CoA (alpha-branch). Mycolic beta-ketoester formed by condensation of the activated meromycolic chain and the carboxylated acyl chain, upon reduction, leads to the mature mycolate, TMM (trehalose monomycolate). Mycolyltransferase (Ag85) then catalyzes the transfer of a mycolate from TMM to the cell wall arabinogalactan and to other TMMs to form mAGP and TDM (trehalose dimycolate), respectively.

Reactions
  Malonyl-CoA + Acyl-carrier protein => Malonyl-[acyl-carrier protein]. Malonyl-CoA + Acyl-carrier protein <=> CoA + Malonyl-[acyl-carrier protein] (R01626, EC 2.3.1.39). Catalysed by [acyl-carrier-protein] S-malonyltransferase: BCB68_10200.
  Apo-[acyl-carrier protein] => Acyl-carrier protein. CoA + Apo-[acyl-carrier protein] <=> Adenosine 3',5'-bisphosphate + Acyl-carrier protein (R01625, EC 2.7.8.7). Catalysed by holo-[acyl-carrier protein] synthase: BCB68_02645.

Other genes on the map
  BCB68_10195: acyl carrier protein [K02078]
